RNA biosynthesis > transcriptional regulation > transcription factor (SBP)
Vanilla planifolia, MapMan bin assignment (PLAZA 5.0)

Identifier: 15.5.18
Parent bin: RNA biosynthesis > transcriptional regulation

Genes assigned to this bin (24):
HPP92_020261, HPP92_002653, HPP92_006956, HPP92_027674, HPP92_017549, HPP92_006949, HPP92_018321, HPP92_010205, HPP92_022328, HPP92_021360, HPP92_019679, HPP92_022021, HPP92_022320, HPP92_007434, HPP92_012770, HPP92_018951, HPP92_022016, HPP92_028760, HPP92_018897, HPP92_010772, HPP92_023375, HPP92_015271, HPP92_024744, HPP92_018847
